# Cytoskeleton organisation > microtubular network > microtubule Tubulin heterodimer formation > gamma-Tubulin Ring Complex (gamma-TuRC) > component GCP3

Organism: Tripterygium wilfordii
Source: MapMan bin assignment (PLAZA 5.0)

Genes assigned to this bin (2):
- TWI53G1098
- TWI77G0968

Identifier: 20.1.2.1.3
Parent bin: Cytoskeleton organisation > microtubular network > microtubule Tubulin heterodimer formation > gamma-Tubulin Ring Complex (gamma-TuRC)
